Pathway: ABC transporters - Parasphingorhabdus halotolerans
KEGG pathway phao02010
Organism: Parasphingorhabdus halotolerans (Prokaryotes > Bacteria > Alphaproteobacteria > Parasphingorhabdus)
Genes are placed on KEGG's reference pathway by orthology. The organism may not use every step.
Class: Environmental Information Processing > Membrane transport

The ATP-binding cassette (ABC) transporters form one of the largest known protein families, and are widespread in bacteria, archaea, and eukaryotes. They couple ATP hydrolysis to active transport of a wide variety of substrates such as ions, sugars, lipids, sterols, peptides, proteins, and drugs. The structure of a prokaryotic ABC transporter usually consists of three components; typically two integral membrane proteins each having six transmembrane segments, two peripheral proteins that bind and hydrolyze ATP, and a periplasmic (or lipoprotein) substrate-binding protein. Many of the genes for the three components form operons as in fact observed in many bacterial and archaeal genomes. On the other hand, in a typical eukaryotic ABC transporter, the membrane spanning protein and the ATP-binding protein are fused, forming a multi-domain protein with the membrane-spanning domain (MSD) and the nucleotide-binding domain (NBD).

Interactions and regulation (reference wiring, genes placed by orthology):
Key: -> activation, -| inhibition, => induced expression, =| repressed expression, --- binding, -+- dissociation, ..> indirect effect, -/- lost interaction, ... state change.
Orthophosphate is linked to the complex of HF685_03565 [pstB] + pstA + pstC + HF685_03550 [pstS] (relation type not given)
Lipoprotein is linked to the complex of HF685_01335 [lolD] + HF685_01330 [lolC_E_F] (relation type not given)
Lipopolysaccharide is linked to the complex of lptB + lptG + lptF (relation type not given)
Heme is linked to the complex of ccmA + ccsA (relation type not given)
Betaine/Choline/L-Proline is linked to the complex of HF685_12635 [opuA] + HF685_12630 [opuC] (relation type not given)
Oligopeptide is linked to the complex of HF685_14990 [oppC] + HF685_14985 [oppB] + HF685_05880 [oppA]/HF685_05885 [oppA] (relation type not given)
Phospholipid is linked to the complex of HF685_05155 [mlaF] + HF685_05160 [mlaE] + HF685_05150 [mlaD] (relation type not given)

Genes:
HF685_12630: ABC transporter permease subunit [K05845]
HF685_12635: ATP-binding cassette domain-containing protein [K05847; EC 7.6.2.9]
HF685_05150: MCE family protein [K02067]
HF685_05160: ABC transporter permease [K02066]
HF685_05155: ABC transporter ATP-binding protein [K02065]
HF685_03550: phosphate ABC transporter substrate-binding protein [K02040]
pstC (HF685_03555): phosphate ABC transporter permease subunit PstC [K02037]
pstA (HF685_03560): phosphate ABC transporter permease PstA [K02038]
HF685_03565: phosphate ABC transporter ATP-binding protein [K02036; EC 7.3.2.1]
HF685_05880: peptide ABC transporter substrate-binding protein [K15580]
HF685_05885: ABC transporter substrate-binding protein [K15580]
HF685_14985: ABC transporter permease [K15581]
HF685_14990: ABC transporter permease subunit [K15582]
HF685_14995: ABC transporter ATP-binding protein [K13896]
HF685_01330: lipoprotein-releasing ABC transporter permease subunit [K09808]
HF685_01335: ABC transporter ATP-binding protein [K09810; EC 7.6.2.-]
ccsA (HF685_00115): cytochrome c biogenesis protein CcsA [K02195]
ccmA (HF685_12650): heme ABC exporter ATP-binding protein CcmA [K02193; EC 7.6.2.5]
lptF (HF685_08440): LPS export ABC transporter permease LptF [K07091]
lptG (HF685_08445): LPS export ABC transporter permease LptG [K11720]
lptB (HF685_10255): LPS export ABC transporter ATP-binding protein [K06861; EC 7.5.2.5]
lptB (HF685_13965): LPS export ABC transporter ATP-binding protein [K06861; EC 7.5.2.5]
HF685_10795: cell division protein [K09811]
ftsE (HF685_10790): cell division ATP-binding protein FtsE [K09812]
HF685_07140: ABC transporter ATP-binding protein/permease [K24821]
